Organism: Streptomyces bungoensis. Proteins placed by automatic annotation (unreviewed entries).

Sub-pathway: UMP from uracil
Step 1 of 1: uracil phosphoribosyltransferase (EC 2.4.2.9). Genes: upp (AQJ66_16560, A0A101T118)
  UMP + diphosphate = 5-phospho-alpha-D-ribose 1-diphosphate + uracil [RHEA:13017]

Pathway: UMP biosynthesis via salvage pathway (pyrimidine metabolism) in Streptomyces bungoensis.
